# Peroxisome - Streptomyces anulatus
KEGG pathway sanl04146
Organism: Streptomyces anulatus (Prokaryotes > Bacteria > Actinomycetota > Streptomyces)
The steps and any description are KEGG's general ones. This genome's genes are matched to them by orthology.
Only part of this genome's gene assignments is listed here.
Class: Cellular Processes > Transport and catabolism

Genes
- KZO11_31300: NADP-dependent isocitrate dehydrogenase [K00031; EC 1.1.1.42]
- KZO11_01635: acyl-CoA oxidase [K00232; EC 1.3.3.6]
- KZO11_33840: acyl-CoA oxidase [K00232; EC 1.3.3.6]
- KZO11_32750: FAD-binding oxidoreductase [K00273; EC 1.4.3.3]
- KZO11_11920: hydroxymethylglutaryl-CoA lyase [K01640; EC 4.1.3.4]
- KZO11_32705: CoA transferase [K01796; EC 5.1.99.4]
- KZO11_00680: acyl-CoA synthetase [K01897; EC 6.2.1.3]
- KZO11_05935: AMP-binding protein [K01897; EC 6.2.1.3]
- KZO11_08220: AMP-dependent synthetase\/ligase [K01897; EC 6.2.1.3]
- KZO11_10635: long-chain fatty acid--CoA ligase [K01897; EC 6.2.1.3]
- KZO11_14850: AMP-dependent synthetase\/ligase [K01897; EC 6.2.1.3]
- KZO11_26985: long-chain fatty acid--CoA ligase [K01897; EC 6.2.1.3]
- KZO11_31880: long-chain fatty acid--CoA ligase [K01897; EC 6.2.1.3]
- nudC (KZO11_25235): NAD(+) diphosphatase [K03426; EC 3.6.1.22]
- KZO11_25355: catalase [K03781; EC 1.11.1.6]
- KZO11_27220: catalase [K03781; EC 1.11.1.6]
- KZO11_30750: catalase [K03781; EC 1.11.1.6]
- KZO11_11065: superoxide dismutase [K04564; EC 1.15.1.1]
- KZO11_09355: superoxide dismutase family protein [K04565; EC 1.15.1.1]
